Chondroitin sulfate biosynthesis in Tichodroma muraria

Class: Glycan metabolism. Proteins placed by automatic annotation (unreviewed entries).

Member: protein xylosyltransferase (EC 2.4.2.26). Genes: Xylt2 (TICMUR_R07420, A0A850Z0J5), Xylt1 (TICMUR_R03862, A0A850Z5Y0)
  L-seryl-[protein] + UDP-alpha-D-xylose = 3-O-(beta-D-xylosyl)-L-seryl-[protein] + UDP + H(+) [RHEA:50192]
